Vesicle trafficking > post-Golgi trafficking > vesicle tethering > Golgin-mediated tethering > golgin (GC6)
Cardamine hirsuta, MapMan bin assignment (PLAZA 5.0)

Identifier: 22.3.4.10.7
Parent bin: Vesicle trafficking > post-Golgi trafficking > vesicle tethering > Golgin-mediated tethering

Genes assigned to this bin (1):
- CARHR148900
